Lipoprotein biosynthesis (diacylglyceryl transfer) in Thermomonas aquatica

Class: Protein modification. Proteins placed by automatic annotation (unreviewed entries).

Member: phosphatidylglycerol--prolipoprotein diacylglyceryl transferase (EC 2.5.1.145). Genes: lgt (FHQ07_05295, A0A5B7ZSJ6)
  L-cysteinyl-[prolipoprotein] + a 1,2-diacyl-sn-glycero-3-phospho-(1'-sn-glycerol) = an S-1,2-diacyl-sn-glyceryl-L-cysteinyl-[prolipoprotein] + sn-glycerol 1-phosphate + H(+) [RHEA:56712]
